L-valine biosynthesis in Hoeflea phototrophica DFL-43

Class: Amino-acid biosynthesis. Proteins placed by automatic annotation (unreviewed entries).

Sub-pathway: L-valine from pyruvate
Step 1 of 4: acetolactate synthase (EC 2.2.1.6). Genes: HPDFL43_04550 (A9D3L6), HPDFL43_04555 (A9D3L7)
  2 pyruvate + H(+) = (2S)-2-acetolactate + CO2 [RHEA:25249]
Step 2 of 4: ketol-acid reductoisomerase (NADP(+)) (EC 1.1.1.86); ketol-acid reductoisomerase [NAD(P)(+)] (EC 1.1.1.383). Genes: ilvC (HPDFL43_04700, A9D3R0)
  (2R)-2,3-dihydroxy-3-methylbutanoate + NADP(+) = (2S)-2-acetolactate + NADPH + H(+) [RHEA:22068]
  (2R,3R)-2,3-dihydroxy-3-methylpentanoate + NADP(+) = (S)-2-ethyl-2-hydroxy-3-oxobutanoate + NADPH + H(+) [RHEA:13493]
Step 3 of 4: dihydroxy-acid dehydratase (EC 4.2.1.9). Genes: ilvD (HPDFL43_20162, A9CWN5), ilvD (HPDFL43_08922, A9D5Q9)
  (2R)-2,3-dihydroxy-3-methylbutanoate = 3-methyl-2-oxobutanoate + H2O [RHEA:24809]
  (2R,3R)-2,3-dihydroxy-3-methylpentanoate = (S)-3-methyl-2-oxopentanoate + H2O [RHEA:27694]
Step 4 of 4: branched-chain-amino-acid transaminase (EC 2.6.1.42). Genes: ilvE (HPDFL43_13742, A9DH42)
  L-valine + 2-oxoglutarate = 3-methyl-2-oxobutanoate + L-glutamate [RHEA:24813]
  L-leucine + 2-oxoglutarate = 4-methyl-2-oxopentanoate + L-glutamate [RHEA:18321]
  L-isoleucine + 2-oxoglutarate = (S)-3-methyl-2-oxopentanoate + L-glutamate [RHEA:24801]
